Organism: Eragrostis curvula
Source: MapMan bin assignment (PLAZA 5.0)

Genes assigned to this bin (1):
- EJB05_32015

MapMan bin: Protein modification > phosphorylation > TKL protein kinase superfamily > protein kinase (C-Lectin)
Identifier: 18.4.1.27
Parent bin: Protein modification > phosphorylation > TKL protein kinase superfamily
